L-proline biosynthesis in Bipolaris sorokiniana ND90Pr

Class: Amino-acid biosynthesis. Proteins placed by automatic annotation (unreviewed entries).

Sub-pathway: L-glutamate 5-semialdehyde from L-glutamate
Step 2 of 2: glutamate-5-semialdehyde dehydrogenase (EC 1.2.1.41). Genes: COCSADRAFT_37234 (M2R940)
  L-glutamate 5-semialdehyde + phosphate + NADP(+) = L-glutamyl 5-phosphate + NADPH + H(+) [RHEA:19541]

Sub-pathway: L-glutamate 5-semialdehyde from L-ornithine
Step 1 of 1: ornithine aminotransferase (EC 2.6.1.13). Genes: COCSADRAFT_121939 (M2R3V3)
  a 2-oxocarboxylate + L-ornithine = L-glutamate 5-semialdehyde + an L-alpha-amino acid [RHEA:13877]

Sub-pathway: L-proline from L-glutamate 5-semialdehyde
Step 1 of 1: pyrroline-5-carboxylate reductase (EC 1.5.1.2). Genes: COCSADRAFT_37313 (M2R9F1)
  L-proline + NADP(+) = (S)-1-pyrroline-5-carboxylate + NADPH + 2 H(+) [RHEA:14109]
